Organism: Blastococcus aurantiacus. Proteins placed by automatic annotation (unreviewed entries).

Sub-pathway: 2-oxobutanoate from L-threonine
Step 1 of 1: threonine ammonia-lyase (EC 4.3.1.19). Genes: ilvA (SAMN05660662_0935, A0A1G7I0I4)
  L-threonine = 2-oxobutanoate + NH4(+) [RHEA:22108]

Sub-pathway: 2-oxobutanoate from pyruvate
Step 1 of 3: (R)-citramalate synthase (EC 2.3.3.21). Genes: SAMN05660662_1919 (A0A1G7KK52)
  pyruvate + acetyl-CoA + H2O = (3R)-citramalate + CoA + H(+) [RHEA:19045]

Sub-pathway: L-isoleucine from 2-oxobutanoate
Step 1 of 4: acetolactate synthase (EC 2.2.1.6). Genes: SAMN05660662_1926 (A0A1G7KKC4), SAMN05660662_1925 (A0A1G7KLC8)
  2 pyruvate + H(+) = (2S)-2-acetolactate + CO2 [RHEA:25249]
Step 2 of 4: ketol-acid reductoisomerase (NADP(+)) (EC 1.1.1.86); ketol-acid reductoisomerase [NAD(P)(+)] (EC 1.1.1.383). Genes: ilvC (SAMN05660662_1924, A0A1G7KK93)
  (2R)-2,3-dihydroxy-3-methylbutanoate + NADP(+) = (2S)-2-acetolactate + NADPH + H(+) [RHEA:22068]
  (2R,3R)-2,3-dihydroxy-3-methylpentanoate + NADP(+) = (S)-2-ethyl-2-hydroxy-3-oxobutanoate + NADPH + H(+) [RHEA:13493]
Step 3 of 4: dihydroxy-acid dehydratase (EC 4.2.1.9). Genes: ilvD (SAMN05660662_1929, A0A1G7KKH2)
  (2R)-2,3-dihydroxy-3-methylbutanoate = 3-methyl-2-oxobutanoate + H2O [RHEA:24809]
  (2R,3R)-2,3-dihydroxy-3-methylpentanoate = (S)-3-methyl-2-oxopentanoate + H2O [RHEA:27694]
Step 4 of 4: branched-chain-amino-acid transaminase (EC 2.6.1.42). Genes: SAMN05660662_1794 (A0A1G7KCF3)
  L-isoleucine + 2-oxoglutarate = (S)-3-methyl-2-oxopentanoate + L-glutamate [RHEA:24801]
  L-leucine + 2-oxoglutarate = 4-methyl-2-oxopentanoate + L-glutamate [RHEA:18321]
  L-valine + 2-oxoglutarate = 3-methyl-2-oxobutanoate + L-glutamate [RHEA:24813]

Pathway: L-isoleucine biosynthesis (amino-acid biosynthesis) in Blastococcus aurantiacus.
